MDP0000230511 targets
Malus domestica, PlantRegMap

Method: promoter scan with the factor's binding motif, no further support

Genes with the motif in their promoter (679):
MDP0000150887, MDP0000266563, MDP0000286456, MDP0000250804, MDP0000340465, MDP0000233581, MDP0000518482, MDP0000187475, MDP0000364258, MDP0000154163, MDP0000789708, MDP0000303417, MDP0000789340, MDP0000281414, MDP0000333807, MDP0000921615, MDP0000552242, MDP0000285649, MDP0000248977, MDP0000132282, MDP0000227385, MDP0000851398, MDP0000812407, MDP0000286023, MDP0000354232,
MDP0000289720, MDP0000122964, MDP0000791571, MDP0000601939, MDP0000354023, MDP0000841170, MDP0000211023, MDP0000950664, MDP0000297057, MDP0000408229, MDP0000248514, MDP0000249821, MDP0000136623, MDP0000287423, MDP0000249111, MDP0000242151, MDP0000128173, MDP0000096349, MDP0000180409, MDP0000241173, MDP0000214500, MDP0000167456, MDP0000286375, MDP0000864748, MDP0000250672,
MDP0000276663, MDP0000188671, MDP0000188021, MDP0000729468, MDP0000139875, MDP0000299464, MDP0000309995, MDP0000187117, MDP0000306901, MDP0000152287, MDP0000816443, MDP0000574023, MDP0000232046, MDP0000811641, MDP0000383315, MDP0000367345, MDP0000309283, MDP0000182779, MDP0000219155, MDP0000193947, MDP0000142944, MDP0000497075, MDP0000197981, MDP0000582438, MDP0000302846,
MDP0000291495, MDP0000264108, MDP0000274300, MDP0000233164, MDP0000299254, MDP0000120472, MDP0000150393, MDP0000322999, MDP0000211981, MDP0000584547, MDP0000356092, MDP0000287519, MDP0000200205, MDP0000234867, MDP0000130524, MDP0000295927, MDP0000661167, MDP0000234561, MDP0000319563, MDP0000172739, MDP0000275959, MDP0000566902, MDP0000268026, MDP0000185216, MDP0000274554,
MDP0000516949, MDP0000210084, MDP0000791361, MDP0000130368, MDP0000931630, MDP0000226499, MDP0000139623, MDP0000329746, MDP0000155887, MDP0000123135, MDP0000872932, MDP0000243505, MDP0000677008, MDP0000260844, MDP0000299332, MDP0000456232, MDP0000812001, MDP0000183012, MDP0000331619, MDP0000206926, MDP0000142901, MDP0000219795, MDP0000219893, MDP0000306173, MDP0000329254,
MDP0000123611, MDP0000310109, MDP0000543544, MDP0000132261, MDP0000318516, MDP0000314934, MDP0000502754, MDP0000156974, MDP0000139992, MDP0000223355, MDP0000836363, MDP0000768444, MDP0000148227, MDP0000168665, MDP0000345210, MDP0000901627, MDP0000848104, MDP0000315877, MDP0000133901, MDP0000336256, MDP0000172190, MDP0000131570, MDP0000262060, MDP0000213117, MDP0000193257,
MDP0000664576, MDP0000237086, MDP0000122961, MDP0000711309, MDP0000406592, MDP0000840330, MDP0000874982, MDP0000321308, MDP0000435644, MDP0000352118, MDP0000252969, MDP0000446051, MDP0000254930, MDP0000281945, MDP0000519814, MDP0000254859, MDP0000500661, MDP0000781136, MDP0000331149, MDP0000410118, MDP0000911521, MDP0000240643, MDP0000266423, MDP0000118922, MDP0000151291,
MDP0000322228, MDP0000174788, MDP0000161702, MDP0000358971, MDP0000180947, MDP0000291593, MDP0000329942, MDP0000832297, MDP0000380467, MDP0000309194, MDP0000280903, MDP0000350777, MDP0000198816, MDP0000155763, MDP0000227285, MDP0000347167, MDP0000151581, MDP0000150776, MDP0000449662, MDP0000308564, MDP0000205883, MDP0000230588, MDP0000209008, MDP0000398595, MDP0000241545,
MDP0000252149, MDP0000204870, MDP0000363926, MDP0000251137, MDP0000167088, MDP0000154720, MDP0000459146, MDP0000243807, MDP0000143222, MDP0000175443, MDP0000177990, MDP0000203014, MDP0000589559, MDP0000158576, MDP0000286854, MDP0000351801, MDP0000287812, MDP0000207578, MDP0000222442, MDP0000739927, MDP0000161838, MDP0000407273, MDP0000166536, MDP0000214843, MDP0000470996,
MDP0000158886, MDP0000195718, MDP0000866270, MDP0000140769, MDP0000148500, MDP0000438737, MDP0000558202, MDP0000216549, MDP0000230315, MDP0000420612, MDP0000355950, MDP0000229543, MDP0000354797, MDP0000160582, MDP0000736915, MDP0000155688, MDP0000243482, MDP0000225062, MDP0000333078, MDP0000341299, MDP0000222593, MDP0000845910, MDP0000673496, MDP0000406474, MDP0000152721,
MDP0000252637, MDP0000159165, MDP0000132385, MDP0000175190, MDP0000254522, MDP0000154918, MDP0000157627, MDP0000299117, MDP0000341973, MDP0000940855, MDP0000207620, MDP0000357157, MDP0000152506, MDP0000287791, MDP0000245757, MDP0000946822, MDP0000357758, MDP0000179616, MDP0000855752, MDP0000176370, MDP0000316256, MDP0000266097, MDP0000204817, MDP0000245693, MDP0000191620,
MDP0000183871, MDP0000660874, MDP0000190405, MDP0000584432, MDP0000864935, MDP0000340543, MDP0000289149, MDP0000215940, MDP0000246934, MDP0000275919, MDP0000119818, MDP0000355032, MDP0000431358, MDP0000648338, MDP0000246458, MDP0000131094, MDP0000696042, MDP0000202660, MDP0000489029, MDP0000360924, MDP0000603111, MDP0000314927, MDP0000272138, MDP0000295482, MDP0000210333,
MDP0000757701, MDP0000305045, MDP0000139465, MDP0000131730, MDP0000821909, MDP0000226069, MDP0000206582, MDP0000260377, MDP0000773068, MDP0000937319, MDP0000224257, MDP0000910032, MDP0000281059, MDP0000119422, MDP0000283649, MDP0000877316, MDP0000945794, MDP0000443966, MDP0000122330, MDP0000884186, MDP0000280173, MDP0000158129, MDP0000149342, MDP0000369335, MDP0000920535,
MDP0000165022, MDP0000310800, MDP0000318588, MDP0000393454, MDP0000215790, MDP0000254762, MDP0000281982, MDP0000180750, MDP0000208959, MDP0000264165, MDP0000173736, MDP0000331309, MDP0000555128, MDP0000214795, MDP0000145953, MDP0000264160, MDP0000898407, MDP0000398393, MDP0000167304, MDP0000296814, MDP0000263495, MDP0000134442, MDP0000125368, MDP0000689221, MDP0000216285,
MDP0000305285, MDP0000693473, MDP0000223670, MDP0000233650, MDP0000493838, MDP0000294346, MDP0000374900, MDP0000597222, MDP0000411403, MDP0000364615, MDP0000193288, MDP0000304650, MDP0000567268, MDP0000125405, MDP0000623220, MDP0000338909, MDP0000315457, MDP0000921005, MDP0000412656, MDP0000124838, MDP0000309287, MDP0000283397, MDP0000212172, MDP0000121958, MDP0000178329,
MDP0000349971, MDP0000237085, MDP0000859255, MDP0000905253, MDP0000212988, MDP0000653877, MDP0000271720, MDP0000332648, MDP0000317078, MDP0000831982, MDP0000141601, MDP0000923036, MDP0000216295, MDP0000125747, MDP0000133918, MDP0000150549, MDP0000287771, MDP0000351548, MDP0000394761, MDP0000896986, MDP0000451365, MDP0000626162, MDP0000190184, MDP0000145990, MDP0000568045,
MDP0000224544, MDP0000936179, MDP0000359079, MDP0000356838, MDP0000847211, MDP0000300535, MDP0000679320, MDP0000357871, MDP0000241046, MDP0000158128, MDP0000344139, MDP0000240651, MDP0000142334, MDP0000240192, MDP0000188790, MDP0000212806, MDP0000279764, MDP0000138382, MDP0000126842, MDP0000224847, MDP0000335223, MDP0000338980, MDP0000241718, MDP0000314519, MDP0000590116,
MDP0000154414, MDP0000919323, MDP0000188581, MDP0000645618, MDP0000305763, MDP0000228691, MDP0000124752, MDP0000215583, MDP0000006479, MDP0000158864, MDP0000148780, MDP0000181159, MDP0000198720, MDP0000280727, MDP0000125594, MDP0000209944, MDP0000937693, MDP0000345066, MDP0000313081, MDP0000295918, MDP0000156139, MDP0000130792, MDP0000476036, MDP0000524893, MDP0000139126,
MDP0000142356, MDP0000168129, MDP0000130413, MDP0000864426, MDP0000246528, MDP0000182633, MDP0000126575, MDP0000697638, MDP0000710999, MDP0000192120, MDP0000147599, MDP0000153759, MDP0000312042, MDP0000153343, MDP0000163690, MDP0000261049, MDP0000221576, MDP0000828654, MDP0000295793, MDP0000158908, MDP0000133306, MDP0000243232, MDP0000168595, MDP0000129435, MDP0000238096,
MDP0000696109, MDP0000217042, MDP0000550212, MDP0000320348, MDP0000120076, MDP0000240979, MDP0000293780, MDP0000382190, MDP0000184528, MDP0000276205, MDP0000282278, MDP0000298110, MDP0000525794, MDP0000148411, MDP0000250153, MDP0000161123, MDP0000788934, MDP0000539525, MDP0000264889, MDP0000483321, MDP0000394183, MDP0000283451, MDP0000238675, MDP0000240154, MDP0000197869,
MDP0000157187, MDP0000506527, MDP0000314260, MDP0000290615, MDP0000207810, MDP0000623950, MDP0000265101, MDP0000137556, MDP0000248101, MDP0000225392, MDP0000250683, MDP0000277097, MDP0000377291, MDP0000889406, MDP0000939950, MDP0000575443, MDP0000329941, MDP0000757565, MDP0000482565, MDP0000184921, MDP0000214451, MDP0000253406, MDP0000314310, MDP0000170419, MDP0000830155,
MDP0000866189, MDP0000224277, MDP0000316218, MDP0000158206, MDP0000203627, MDP0000308181, MDP0000221052, MDP0000690401, MDP0000270330, MDP0000291907, MDP0000362000, MDP0000129644, MDP0000129945, MDP0000138400, MDP0000305805, MDP0000140569, MDP0000405090, MDP0000223345, MDP0000269016, MDP0000201756, MDP0000279131, MDP0000138914, MDP0000149950, MDP0000813710, MDP0000314958,
MDP0000432826, MDP0000509088, MDP0000281232, MDP0000230552, MDP0000140187, MDP0000738990, MDP0000307917, MDP0000154529, MDP0000204143, MDP0000188488, MDP0000762703, MDP0000232756, MDP0000191443, MDP0000202879, MDP0000165528, MDP0000292513, MDP0000811394, MDP0000149337, MDP0000268987, MDP0000128008, MDP0000160247, MDP0000271781, MDP0000089058, MDP0000278907, MDP0000725469,
MDP0000756983, MDP0000129192, MDP0000253548, MDP0000358895, MDP0000697109, MDP0000548066, MDP0000156268, MDP0000612456, MDP0000695032, MDP0000189850, MDP0000779346, MDP0000873268, MDP0000153096, MDP0000552812, MDP0000611654, MDP0000760357, MDP0000830613, MDP0000150429, MDP0000654861, MDP0000254467, MDP0000206118, MDP0000831931, MDP0000211494, MDP0000021204, MDP0000722373,
MDP0000199885, MDP0000474502, MDP0000265917, MDP0000311492, MDP0000411724, MDP0000251424, MDP0000313839, MDP0000241255, MDP0000902222, MDP0000356275, MDP0000371204, MDP0000193584, MDP0000179417, MDP0000307736, MDP0000275896, MDP0000537161, MDP0000145825, MDP0000314916, MDP0000130157, MDP0000251569, MDP0000273537, MDP0000126334, MDP0000287289, MDP0000145065, MDP0000167671,
MDP0000853497, MDP0000482042, MDP0000126576, MDP0000178506, MDP0000581920, MDP0000245553, MDP0000265644, MDP0000347699, MDP0000177857, MDP0000172664, MDP0000720456, MDP0000221435, MDP0000200422, MDP0000251406, MDP0000279204, MDP0000215412, MDP0000150374, MDP0000220433, MDP0000188216, MDP0000207889, MDP0000247698, MDP0000277887, MDP0000224789, MDP0000601325, MDP0000198037,
MDP0000143937, MDP0000146489, MDP0000069348, MDP0000869501, MDP0000485776, MDP0000282249, MDP0000759001, MDP0000181688, MDP0000065895, MDP0000248377, MDP0000436748, MDP0000125173, MDP0000138436, MDP0000134606, MDP0000250208, MDP0000351483, MDP0000354581, MDP0000523579, MDP0000119750, MDP0000507950, MDP0000202281, MDP0000673134, MDP0000259570, MDP0000321735, MDP0000168762,
MDP0000280947, MDP0000263589, MDP0000422870, MDP0000165719
